Molybdopterin biosynthesis in Corynebacterium sphenisci DSM 44792

Class: Cofactor biosynthesis. Proteins placed by automatic annotation (unreviewed entries).

Member: molybdopterin molybdotransferase (EC 2.10.1.1). Genes: CSPHI_04225 (A0A1L7CX06), CSPHI_09490 (A0A1L7CZN1)
  adenylyl-molybdopterin + molybdate = Mo-molybdopterin + AMP + H(+) [RHEA:35047]
Member: GTP 3',8-cyclase (EC 4.1.99.22). Genes: moaA (CSPHI_04250, A0A1L7CX42), moaA (CSPHI_07395, A0A1L7CYE3)
  GTP + AH2 + S-adenosyl-L-methionine = (8S)-3',8-cyclo-7,8-dihydroguanosine 5'-triphosphate + 5'-deoxyadenosine + L-methionine + A + H(+) [RHEA:49576]
Member: cyclic pyranopterin monophosphate synthase (EC 4.6.1.17). Genes: moaC (CSPHI_04245, A0A1L7CX49)
  (8S)-3',8-cyclo-7,8-dihydroguanosine 5'-triphosphate = cyclic pyranopterin phosphate + diphosphate [RHEA:49580]
Other members. Genes: CSPHI_04230 (A0A1L7CX15)
